Histidine biosynthesis in Phaeobacter gallaeciensis DSM 26640

Genome GCF_000511385.1 (Alphaproteobacteria); 9 of 11 orthologous groups present.

- PrsA, Phosphoribosylpyrophosphate synthetase (COG0462; EC 2.7.6.1): GAL_RS04330 (WP_024096366.1, 339 aa)
- HisG, ATP phosphoribosyltransferase (COG0040; EC 2.4.2.17): GAL_RS02110 (WP_024095938.1, 230 aa)
- HisI2, Phosphoribosyl-ATP pyrophosphohydrolase (COG0140; EC 3.6.1.31): GAL_RS12555 (WP_024097947.1, 105 aa)
- HisI1, Phosphoribosyl-AMP cyclohydrolase (COG0139; EC 3.5.4.19): GAL_RS09575 (WP_024097381.1, 125 aa)
- HisA, Phosphoribosylformimino-5-aminoimidazole carboxamide ribonucleotide (ProFAR) isomerase (COG0106; EC 5.3.1.16): GAL_RS07520 (WP_024096984.1, 247 aa), GAL_RS12535 (WP_024097943.1, 240 aa)
- HisF, Imidazole glycerol-phosphate, synthase subunit (COG0107; EC 4.3.2.10): GAL_RS12550 (WP_024097946.1, 253 aa)
- HisH, Imidazole glycerol-phosphate synthase, glutamine amidotransferase subunit (COG0118; EC 4.3.2.10): GAL_RS12510 (WP_024097940.1, 212 aa)
- HisB2, Imidazole glycerol-phosphate dehydratase (COG0131; EC 4.2.1.19): GAL_RS12505 (WP_024097939.1, 195 aa)
- HisD, Histidinol dehydrogenase (COG0141; EC 1.1.1.23): GAL_RS00640 (WP_024095679.1, 433 aa), GAL_RS03355 (WP_024096183.1, 442 aa), GAL_RS13275 (WP_024098083.1, 435 aa)
Not found in this genome: HisB1/GmhB (COG0241), HIS2 (COG1387)
